# Multi-process regulation > circadian clock system

Organism: Anthoceros agrestis
Source: MapMan bin assignment (PLAZA 5.0)

Multi-process regulation > circadian clock system > transcriptional CCA1 coregulator (CSU4) (1):
AagrBONN_evm.TU.Sc2ySwM_228.2755

Multi-process regulation > circadian clock system > time-of-day-dependent expressed repressor (PRR) (1):
AagrBONN_evm.TU.Sc2ySwM_362.2939

Multi-process regulation > circadian clock system > morning element regulation (1):
AagrBONN_evm.TU.Sc2ySwM_228.5657

Multi-process regulation > circadian clock system > evening element regulation (6):
AagrBONN_evm.TU.Sc2ySwM_344.3421, AagrBONN_evm.TU.Sc2ySwM_344.4920, AagrBONN_evm.TU.Sc2ySwM_340.96, AagrBONN_evm.TU.Sc2ySwM_344.4605, AagrBONN_evm.TU.Sc2ySwM_228.2946, AagrBONN_evm.TU.Sc2ySwM_344.4535

Multi-process regulation > circadian clock system > circadian clock regulator (TIC) (1):
- AagrBONN_evm.TU.Sc2ySwM_228.2501

Multi-process regulation > circadian clock system > circadian clock regulator (FIO1) (1):
AagrBONN_evm.TU.Sc2ySwM_228.2682

Multi-process regulation > circadian clock system > light-dependent circadian clock regulator (XCT) (1):
AagrBONN_evm.TU.Sc2ySwM_344.4430

Identifier: 27.1
Parent bin: Multi-process regulation
Child terms with annotated genes: Multi-process regulation > circadian clock system > transcriptional CCA1 coregulator (CSU4) (1); Multi-process regulation > circadian clock system > time-of-day-dependent expressed repressor (PRR) (1); Multi-process regulation > circadian clock system > morning element regulation (1); Multi-process regulation > circadian clock system > evening element regulation (6); Multi-process regulation > circadian clock system > circadian clock regulator (TIC) (1); Multi-process regulation > circadian clock system > circadian clock regulator (FIO1) (1); Multi-process regulation > circadian clock system > light-dependent circadian clock regulator (XCT) (1)
